Organism: Clostridium acidisoli DSM 12555. Proteins placed by automatic annotation (unreviewed entries).

Member: beta-ketoacyl-[acyl-carrier-protein] synthase III (EC 2.3.1.180); branched-chain beta-ketoacyl-[acyl-carrier-protein] synthase (EC 2.3.1.300). Genes: fabH (SAMN02745134_02735, A0A1W1XQS5)
  malonyl-[ACP] + acetyl-CoA + H(+) = 3-oxobutanoyl-[ACP] + CO2 + CoA [RHEA:12080]
  2-methylpropanoyl-CoA + malonyl-[ACP] + H(+) = 4-methyl-3-oxopentanoyl-[ACP] + CO2 + CoA [RHEA:42268]
  3-methylbutanoyl-CoA + malonyl-[ACP] + H(+) = 5-methyl-3-oxohexanoyl-[ACP] + CO2 + CoA [RHEA:42272]
  (2S)-2-methylbutanoyl-CoA + malonyl-[ACP] + H(+) = (4S)-4-methyl-3-oxohexanoyl-[ACP] + CO2 + CoA [RHEA:42276]
Member: 3-oxoacyl-[acyl-carrier-protein] reductase (EC 1.1.1.100). Genes: SAMN02745134_01557 (A0A1W1XDM7), SAMN02745134_02739 (A0A1W1XQT7)
  a (3R)-hydroxyacyl-[ACP] + NADP(+) = a 3-oxoacyl-[ACP] + NADPH + H(+) [RHEA:17397]
Member: trans-2-enoyl-CoA reductase (NAD(+)) (EC 1.3.1.44). Genes: fabV (SAMN02745134_02628, A0A1W1XQ11)
  a 2,3-saturated acyl-CoA + NAD(+) = a (2E)-enoyl-CoA + NADH + H(+) [RHEA:18177]
Member: beta-ketoacyl-[acyl-carrier-protein] synthase I (EC 2.3.1.41); beta-ketoacyl-[acyl-carrier-protein] synthase II (EC 2.3.1.179). Genes: SAMN02745134_02740 (A0A1W1XQQ1)
  a fatty acyl-[ACP] + malonyl-[ACP] + H(+) = a 3-oxoacyl-[ACP] + holo-[ACP] + CO2 [RHEA:22836]
  (9Z)-hexadecenoyl-[ACP] + malonyl-[ACP] + H(+) = 3-oxo-(11Z)-octadecenoyl-[ACP] + holo-[ACP] + CO2 [RHEA:55040]
Other members. Genes: acpP (SAMN02745134_01385, A0A1W1XC58), SAMN02745134_02113 (A0A1W1XJL4), acpP (SAMN02745134_02736, A0A1W1XQH9), SAMN02745134_02741 (A0A1W1XRU9)

Pathway: fatty acid biosynthesis (lipid metabolism) in Clostridium acidisoli DSM 12555.
